UMP biosynthesis via de novo pathway in Saccharolobus islandicus REY15A

Class: Pyrimidine metabolism. Proteins placed by automatic annotation (unreviewed entries).

Sub-pathway: (S)-dihydroorotate from bicarbonate
Step 1 of 3: carbamoyl-phosphate synthase (glutamine-hydrolyzing) (EC 6.3.5.5); glutaminase (EC 3.5.1.2). Genes: carA (SiRe_1370, F0NI72)
  hydrogencarbonate + L-glutamine + 2 ATP + H2O = carbamoyl phosphate + L-glutamate + 2 ADP + phosphate + 2 H(+) [RHEA:18633]
  L-glutamine + H2O = L-glutamate + NH4(+) [RHEA:15889]
Step 1 of 3: carbamoyl-phosphate synthase (glutamine-hydrolyzing) (EC 6.3.5.5); carbamoyl-phosphate synthase (ammonia) (EC 6.3.4.16). Genes: carB (SiRe_1369, F0NI71)
  hydrogencarbonate + L-glutamine + 2 ATP + H2O = carbamoyl phosphate + L-glutamate + 2 ADP + phosphate + 2 H(+) [RHEA:18633]
  hydrogencarbonate + NH4(+) + 2 ATP = carbamoyl phosphate + 2 ADP + phosphate + 2 H(+) [RHEA:18029]
Step 2 of 3: aspartate carbamoyltransferase (EC 2.1.3.2). Genes: pyrB (SiRe_1393, F0NI95)
  carbamoyl phosphate + L-aspartate = N-carbamoyl-L-aspartate + phosphate + H(+) [RHEA:20013]
Step 3 of 3: dihydroorotase (EC 3.5.2.3). Genes: pyrC (SiRe_1396, F0NI98)
  (S)-dihydroorotate + H2O = N-carbamoyl-L-aspartate + H(+) [RHEA:24296]

Sub-pathway: UMP from orotate
Step 1 of 2: orotate phosphoribosyltransferase (EC 2.4.2.10). Genes: pyrE (SiRe_1392, F0NI94)
  orotidine 5'-phosphate + diphosphate = orotate + 5-phospho-alpha-D-ribose 1-diphosphate [RHEA:10380]
Step 2 of 2: orotidine-5'-phosphate decarboxylase (EC 4.1.1.23). Genes: pyrF (SiRe_1391, F0NI93)
  orotidine 5'-phosphate + H(+) = UMP + CO2 [RHEA:11596]

Not placed at a step:
Member. Genes: pyrD (SiRe_1397, F0NI99)
  (S)-dihydroorotate + A = orotate + AH2 [RHEA:18073]
